A KEGG organism pathway
Organism: Gorilla gorilla gorilla (western lowland gorilla) (Eukaryotes > Animals > Mammals > Primates)
Genes are placed on KEGG's reference pathway by orthology. The organism may not use every step.

## Interactions and regulation (reference wiring, genes placed by orthology)
* Key: -> activation, -| inhibition, => induced expression, =| repressed expression, --- binding, -+- dissociation, ..> indirect effect, -/- lost interaction, ... state change.
* TGFA -> EGFR
* EGFR -> SHC1 group (SHC1, SHC2, SHC3, SHC4); PIK3CA group (PIK3CA, PIK3CD, PIK3CB, PIK3R3, PIK3R1, PIK3R2)
* EGFR -> PLCG1/PLCG2 (indirect effect)
* SHC1 group -> GRB2
* GRB2 -> SOS1/SOS2
* SOS1/SOS2 -> HRAS/KRAS/NRAS
* HRAS/KRAS/NRAS -> ARAF/BRAF/RAF1
* ARAF/BRAF/RAF1 -> MAP2K1/MAP2K2 (phosphorylation)
* MAP2K1/MAP2K2 -> MAPK3/MAPK1 (phosphorylation)
* PLCG1/PLCG2 -> D-myo-Inositol 1,4,5-trisphosphate; Diacylglycerol
* Diacylglycerol -> PRKCA/PRKCB/PRKCG
* PRKCA/PRKCB/PRKCG -> ELK1
* PIK3CA group -> Phosphatidylinositol-3,4,5-trisphosphate
* Phosphatidylinositol-3,4,5-trisphosphate -> AKT2/AKT3/AKT1
* AKT2/AKT3/AKT1 -> MTOR (indirect effect)
* AKT2/AKT3/AKT1 -| BAD
* BAD -| BCL2L1
* MTOR -> RPS6KB1/RPS6KB2
* Calcium cation -> PRKCA/PRKCB/PRKCG
* RB1 -/- E2F1/E2F2/E2F3
* IGF2 -> IGF1R
* IGF1R -> SHC1 group; PIK3CA group
* TERT -> DNA
* PTEN/134756931 [PTEN] -/- Phosphatidylinositol-3,4,5-trisphosphate
* TP53 -/- CDKN1A; GADD45G/GADD45B/GADD45A; BAX; BAK1; DDB2; POLK
* CDKN2A -/- the complex of CDK4/CDK6 + CCND1/101144860 [CCND1]
* the complex of CDK4/CDK6 + CCND1/101144860 [CCND1] phosphorylates RB1
* RB1 -+- E2F1/E2F2/E2F3
* TGFB1/TGFB2/TGFB3 -> the complex of TGFBR1 + TGFBR2
* the complex of TGFBR1 + TGFBR2 -/- SMAD2/SMAD3
* SMAD2/SMAD3 --- SMAD4
* WNT1 group (WNT1, WNT2B, WNT2, WNT3, WNT3A, WNT4, WNT5A, WNT5B, WNT6, WNT7A, WNT7B, WNT8B, WNT8A, WNT9B, WNT9A, WNT10A, WNT10B, WNT11, WNT16) -> the complex of LRP5/LRP6 + FZD1 group (FZD1, FZD7, FZD2, FZD3, FZD4, FZD5, FZD8, FZD6, FZD9, FZD10)
* FZD1 group -> DVL3/DVL2/DVL1
* DVL3/DVL2/DVL1 --- FRAT1/FRAT2
* DVL3/DVL2/DVL1 -| GSK3B
* Superoxide -| KEAP1
* KEAP1 -| NFE2L2
* Acrolein -| KEAP1
* Hydroperoxyl radical -| KEAP1
* 4-Hydroxynonenal -| KEAP1
* the complex of AXIN1/AXIN2 + APC2/APC + GSK3B -| the complex of CSNK1A1L/CSNK1A1/101130599 [CSNK1A] + CTNNB1 (phosphorylation)
* Hydrogen peroxide -| KEAP1
* Nitric oxide -| KEAP1
* CTNNB1 -> TCF7 group (TCF7, TCF7L1, TCF7L2, LEF1)
* TCF7 group => MYC; CCND1/101144860 [CCND1]
* Hydroxyl radical -| KEAP1
* NFE2L2 => HMOX1; NQO1; MGST3 group (MGST3, GSTM2, GSTM4, GSTM3, GSTM1, GSTM5, MGST2, MGST1, GSTO1, GSTT2B, GSTO2, GSTA4, GSTP1, 101132221 [GST], 101138588 [GST], 101143444 [GST], 101148081 [GST], 101148684 [GST], 101148812 [GST], 101149517 [GST], 101151677 [GST], 101152035 [GST], 101152643 [GST], 101153366 [GST], 109024512 [GST], 109027180 [GST], 115934984 [GST]); TXNRD1/TXNRD3/TXNRD2
* HGF -> MET
* MET -> GRB2; GAB1
* GAB1 -> PIK3CA group
* AKT2/AKT3/AKT1 -| BAD (phosphorylation)
* the complex of ARID1B/ARID1A + ACTG1/ACTB/101152821 [ACTB_G1] + PHF10/DPF3/DPF1 + ACTL6A/ACTL6B + SMARCD1/SMARCD2/SMARCD3 + SMARCE1 --- the complex of SMARCB1 + SMARCC2/SMARCC1 + SMARCA4/SMARCA2
* the complex of SMARCB1 + SMARCC2/SMARCC1 + SMARCA4/SMARCA2 --- the complex of ARID2 + PBRM1 + SMARCE1 + BRD7 + ACTG1/ACTB/101152821 [ACTB_G1] + ACTL6A/ACTL6B + SMARCD1/SMARCD2/SMARCD3 + PHF10/DPF3/DPF1

## Genes
* WNT2B (101129834): protein Wnt-2b isoform X1 [K00182]
* WNT2 (101130779): protein Wnt-2 [K00182]
* WNT3 (101133265): proto-oncogene Wnt-3 [K00312]
* WNT3A (101148241): protein Wnt-3a [K00312]
* WNT3A (115931239): protein Wnt-3a [K00312]
* NQO1 (101151289): NAD(P)H dehydrogenase [quinone] 1 isoform X2 [K00355; EC 1.6.5.2]
* WNT4 (101139722): protein Wnt-4 isoform X2 [K00408]
* WNT5A (101147792): protein Wnt-5a isoform X2 [K00444]
* WNT5B (101151982): protein Wnt-5b isoform X1 [K00444]
* WNT6 (101132496): protein Wnt-6 [K00445]
* HMOX1 (101152785): heme oxygenase 1 [K00510; EC 1.14.14.18]
* WNT7A (101146237): protein Wnt-7a [K00572]
* WNT7B (115931954): protein Wnt-7b [K00572]
* WNT8B (101140197): protein Wnt-8b [K00714]
* WNT8A (101148055): protein Wnt-8a isoform X3 [K00714]
* MGST3 (101123790): microsomal glutathione S-transferase 3 [K00799; EC 2.5.1.18]
* GSTM2 (101127551): glutathione S-transferase Mu 2 [K00799; EC 2.5.1.18]
* GSTM4 (101128395): glutathione S-transferase Mu 4 [K00799; EC 2.5.1.18]
* GSTM3 (101128753): glutathione S-transferase mu 3 [K00799; EC 2.5.1.18]
* GSTM1 (101129341): glutathione S-transferase mu 1 [K00799; EC 2.5.1.18]
* GSTM5 (101130552): glutathione S-transferase mu 5 [K00799; EC 2.5.1.18]
* 101132221: glutathione S-transferase theta-4-like [K00799; EC 2.5.1.18]
* MGST2 (101137199): microsomal glutathione S-transferase 2 isoform X1 [K00799; EC 2.5.1.18]
* 101138588: glutathione S-transferase Mu 2-like [K00799; EC 2.5.1.18]
* 101143444: glutathione S-transferase omega-1-like isoform X1 [K00799; EC 2.5.1.18]
* MGST1 (101144905): microsomal glutathione S-transferase 1 isoform X1 [K00799; EC 2.5.1.18]
* GSTO1 (101146214): glutathione S-transferase omega-1 isoform X1 [K00799; EC 2.5.1.18]
* GSTT2B (101146886): glutathione S-transferase theta-2B isoform X1 [K00799; EC 2.5.1.18]
* GSTO2 (101147042): glutathione S-transferase omega-2 [K00799; EC 2.5.1.18]
* 101148081: glutathione S-transferase theta-4 [K00799; EC 2.5.1.18]
* 101148684: glutathione S-transferase A2 [K00799; EC 2.5.1.18]
* 101148812: glutathione S-transferase theta-4 isoform X1 [K00799; EC 2.5.1.18]
* 101149517: glutathione S-transferase theta-1 isoform X2 [K00799; EC 2.5.1.18]
* 101151677: glutathione S-transferase A3-like [K00799; EC 2.5.1.18]
* 101152035: glutathione S-transferase A3 isoform X1 [K00799; EC 2.5.1.18]
* 101152643: LOW QUALITY PROTEIN: glutathione S-transferase A2 [K00799; EC 2.5.1.18]
* 101153366: glutathione S-transferase A5 [K00799; EC 2.5.1.18]
* GSTA4 (101153728): glutathione S-transferase A4 isoform X1 [K00799; EC 2.5.1.18]
* 109024512: LOW QUALITY PROTEIN: glutathione S-transferase theta-2-like [K00799; EC 2.5.1.18]
* 109027180: glutathione S-transferase A1 isoform X1 [K00799; EC 2.5.1.18]
* 115934984: glutathione S-transferase A3-like [K00799; EC 2.5.1.18]
* PIK3CA (101143811): phosphatidylinositol 4,5-bisphosphate 3-kinase catalytic subunit alpha isoform [K00922; EC 2.7.1.153]
* PIK3CD (101146434): phosphatidylinositol 4,5-bisphosphate 3-kinase catalytic subunit delta isoform isoform X1 [K00922; EC 2.7.1.153]
* PIK3CB (101152123): phosphatidylinositol 4,5-bisphosphate 3-kinase catalytic subunit beta isoform [K00922; EC 2.7.1.153]
* WNT9B (101134101): protein Wnt-9b isoform X1 [K01064]
* WNT9A (101147170): protein Wnt-9a [K01064]
* PTEN (101147526): phosphatidylinositol 3,4,5-trisphosphate 3-phosphatase and dual-specificity protein phosphatase PTEN isoform X1 [K01110; EC 3.1.3.16, 3.1.3.48, 3.1.3.67]
* 134756931: LOW QUALITY PROTEIN: phosphatidylinositol 3,4,5-trisphosphate 3-phosphatase and dual-specificity protein phosphatase PTEN-like [K01110; EC 3.1.3.16, 3.1.3.48, 3.1.3.67]
* PLCG1 (101135199): 1-phosphatidylinositol 4,5-bisphosphate phosphodiesterase gamma-1 isoform X1 [K01116; EC 3.1.4.11]
* WNT10A (101132868): protein Wnt-10a [K01357]
* WNT10B (101142818): protein Wnt-10b [K01357]
* WNT11 (101128994): protein Wnt-11 [K01384]
* WNT16 (101138602): protein Wnt-16 isoform X1 [K01558]
* APC2 (101130129): adenomatous polyposis coli protein 2 isoform X1 [K02085]
* APC (101137098): adenomatous polyposis coli protein isoform X2 [K02085]
* CDK4 (101147065): cyclin-dependent kinase 4 [K02089; EC 2.7.11.22]
* CDK6 (109023121): cyclin-dependent kinase 6 [K02091; EC 2.7.11.22]
* CTNNB1 (101138779): catenin beta-1 isoform X1 [K02105]
* AXIN1 (101150555): axin-1 isoform X1 [K02157]
* BAD (101151128): bcl2-associated agonist of cell death [K02158]
* BAX (101152769): apoptosis regulator BAX isoform X3 [K02159]
* FZD2 (101136716): frizzled-2 [K02235]
* FZD3 (101143757): frizzled-3 [K02329]
* DVL3 (101145045): LOW QUALITY PROTEIN: segment polarity protein dishevelled homolog DVL-3 [K02353]
* DVL2 (101146042): segment polarity protein dishevelled homolog DVL-2 [K02353]
* DVL1 (129532488): segment polarity protein dishevelled homolog DVL-1 isoform X1 [K02353]
* FZD4 (101144636): frizzled-4 [K02354]
* FZD5 (101146009): frizzled-5 isoform X2 [K02375]
* FZD8 (101153651): frizzled-8 [K02375]
* FZD6 (101134372): frizzled-6 isoform X1 [K02376]
* FZD1 (101126536): frizzled-1 [K02432]
* FZD7 (101150664): frizzled-7 [K02432]
* TCF7 (101149731): transcription factor 7 isoform X1 [K02620]
* PIK3R3 (101129336): phosphatidylinositol 3-kinase regulatory subunit gamma isoform X1 [K02649]
* PIK3R1 (101130978): phosphatidylinositol 3-kinase regulatory subunit alpha isoform X2 [K02649]
* PIK3R2 (101135298): phosphatidylinositol 3-kinase regulatory subunit beta [K02649]
* PRKCA (101124828): protein kinase [K02677; EC 2.7.11.13]
* HRAS (101136425): GTPase HRas isoform X1 [K02833]
* FZD9 (101141297): frizzled-9 [K02842]
* FZD10 (101141352): frizzled-10 [K02842]
* LRP5 (101127672): low-density lipoprotein receptor-related protein 5 [K03068]
* LRP6 (101142205): low-density lipoprotein receptor-related protein 6 isoform X1 [K03068]
* FRAT1 (129524967): proto-oncogene FRAT1 [K03069]
* GSK3B (101125534): glycogen synthase kinase-3 beta isoform X1 [K03083; EC 2.7.11.26]
* FRAT2 (101145989): LOW QUALITY PROTEIN: GSK-3-binding protein FRAT2 [K03096]
* FRAT2 (129524968): GSK-3-binding protein FRAT2 [K03096]
* SOS1 (101130824): son of sevenless homolog 1 isoform X1 [K03099]
* SOS2 (101137539): son of sevenless homolog 2 [K03099]
* WNT1 (101143181): proto-oncogene Wnt-1 [K03209]
* POLK (101137568): DNA polymerase kappa isoform X2 [K03511; EC 2.7.7.7]
* EGFR (101126190): epidermal growth factor receptor isoform X1 [K04361; EC 2.7.10.1]
* GRB2 (101133976): growth factor receptor-bound protein 2 [K04364]
* BRAF (101145098): serine/threonine-protein kinase B-raf isoform X1 [K04365; EC 2.7.11.1]
* RAF1 (101136454): RAF proto-oncogene serine/threonine-protein kinase isoform X3 [K04366; EC 2.7.11.1]
* MAP2K1 (101132391): dual specificity mitogen-activated protein kinase kinase 1 isoform X1 [K04368; EC 2.7.12.2]
* MAP2K2 (101126885): dual specificity mitogen-activated protein kinase kinase 2 [K04369; EC 2.7.12.2]
* MAPK3 (101135988): LOW QUALITY PROTEIN: mitogen-activated protein kinase 3 [K04371; EC 2.7.11.24]
* MAPK1 (101140164): mitogen-activated protein kinase 1 [K04371; EC 2.7.11.24]
* ELK1 (101133308): LOW QUALITY PROTEIN: ETS domain-containing protein Elk-1 [K04375]
* MYC (101137026): myc proto-oncogene protein [K04377]
* AXIN2 (101154299): axin-2 isoform X1 [K04385]
* TGFBR2 (101146131): TGF-beta receptor type-2 isoform X2 [K04388; EC 2.7.11.30]
* GADD45G (101131508): growth arrest and DNA damage-inducible protein GADD45 gamma [K04402]
* GADD45B (101140270): growth arrest and DNA damage-inducible protein GADD45 beta [K04402]
* GADD45A (101146783): growth arrest and DNA damage-inducible protein GADD45 alpha [K04402]
* TP53 (101133524): cellular tumor antigen p53 isoform X3 [K04451]
* AKT2 (101137723): RAC-beta serine/threonine-protein kinase isoform X1 [K04456; EC 2.7.11.1]
* AKT3 (101138019): RAC-gamma serine/threonine-protein kinase [K04456; EC 2.7.11.1]
* AKT1 (129526696): RAC-alpha serine/threonine-protein kinase [K04456; EC 2.7.11.1]
* TCF7L1 (101151621): transcription factor 7-like 1 isoform X1 [K04490]
* TCF7L2 (109025238): transcription factor 7-like 2 isoform X1 [K04491]
* LEF1 (101140253): lymphoid enhancer-binding factor 1 isoform X2 [K04492]
* SMAD2 (101154310): mothers against decapentaplegic homolog 2 isoform X1 [K04500]
* SMAD4 (101153595): mothers against decapentaplegic homolog 4 isoform X1 [K04501]
* CCND1 (101130447): G1/S-specific cyclin-D1 [K04503]
* 101144860: G1/S-specific cyclin-D1 [K04503]
* BCL2L1 (101142025): bcl-2-like protein 1 isoform X1 [K04570]
* TGFBR1 (101128510): TGF-beta receptor type-1 [K04674; EC 2.7.11.30]
* RPS6KB1 (101126746): ribosomal protein S6 kinase beta-1 isoform X1 [K04688; EC 2.7.11.1]
* RPS6KB2 (101134525): ribosomal protein S6 kinase beta-2 [K04688; EC 2.7.11.1]
* IGF1R (101154546): insulin-like growth factor 1 receptor isoform X1 [K05087; EC 2.7.10.1]
* MET (101127399): hepatocyte growth factor receptor isoform X2 [K05099; EC 2.7.10.1]
* HGF (101127877): hepatocyte growth factor isoform X1 [K05460]
* NFE2L2 (101145508): nuclear factor erythroid 2-related factor 2 isoform X2 [K05638]
* ACTG1 (101125802): actin, cytoplasmic 2 [K05692]
* ACTB (101127752): actin [K05692]
* 101152821: LOW QUALITY PROTEIN: actin-like [K05692]
* PLCG2 (101133643): 1-phosphatidylinositol 4,5-bisphosphate phosphodiesterase gamma-2 [K05859; EC 3.1.4.11]
* SHC1 (101136424): SHC-transforming protein 1 isoform X3 [K06279]
* RB1 (101133237): retinoblastoma-associated protein isoform X1 [K06618]
* E2F3 (101138211): transcription factor E2F3 isoform X3 [K06620]
* CDKN2A (101145463): cyclin-dependent kinase inhibitor 2A isoform X1 [K06621]
* CDKN1A (101126640): cyclin-dependent kinase inhibitor 1 isoform X1 [K06625]
* MTOR (101138990): serine/threonine-protein kinase mTOR [K07203; EC 2.7.11.1]
* KRAS (101144039): GTPase KRas isoform X1 [K07827]
* NRAS (101146562): GTPase NRas [K07828]
* TGFA (101140326): protransforming growth factor alpha isoform X1 [K08774]
* ARAF (101134493): serine/threonine-protein kinase A-Raf [K08845; EC 2.7.11.1]
* 101130599: LOW QUALITY PROTEIN: casein kinase I-like [K08957; EC 2.7.11.1]
* CSNK1A1L (101141838): casein kinase I [K08957; EC 2.7.11.1]
* CSNK1A1 (101148176): casein kinase I isoform X1 [K08957; EC 2.7.11.1]
* E2F2 (129533700): transcription factor E2F2 isoform X1 [K09389]
* GAB1 (101147447): GRB2-associated-binding protein 1 isoform X2 [K09593]
* DDB2 (101128036): DNA damage-binding protein 2 isoform X1 [K10140]
* KEAP1 (129528881): kelch-like ECH-associated protein 1 [K10456]
* TERT (101129159): telomerase reverse transcriptase isoform X1 [K11126; EC 2.7.7.49]
* ACTL6A (101147678): actin-like protein 6A isoform X1 [K11340]
* SMARCA4 (101141278): transcription activator BRG1 isoform X1 [K11647; EC 5.6.2.-]
* SMARCA2 (101141785): probable global transcription activator SNF2L2 isoform X1 [K11647; EC 5.6.2.-]
* SMARCB1 (101144592): SWI/SNF-related matrix-associated actin-dependent regulator of chromatin subfamily [K11648]
* SMARCC2 (101138897): SWI\/SNF complex subunit SMARCC2 isoform X6 [K11649]
* SMARCC1 (101140851): SWI\/SNF complex subunit SMARCC1 [K11649]
* SMARCD1 (101133358): SWI\/SNF-related matrix-associated actin-dependent regulator of chromatin subfamily D member 1 isoform X1 [K11650]
* SMARCD2 (101153336): SWI\/SNF-related matrix-associated actin-dependent regulator of chromatin subfamily D member 2 isoform X1 [K11650]
* SMARCD3 (101153513): SWI\/SNF-related matrix-associated actin-dependent regulator of chromatin subfamily D member 3 isoform X1 [K11650]
* SMARCE1 (101153113): SWI\/SNF-related matrix-associated actin-dependent regulator of chromatin subfamily E member 1 isoform X1 [K11651]
* ACTL6B (129534762): actin-like protein 6B [K11652]
* ARID1B (101128485): AT-rich interactive domain-containing protein 1B isoform X6 [K11653]
* ARID1A (101131022): AT-rich interactive domain-containing protein 1A isoform X1 [K11653]
* BRD7 (101126622): bromodomain-containing protein 7 isoform X5 [K11723]
* PBRM1 (101138781): protein polybromo-1 isoform X6 [K11757]
* ARID2 (101145758): AT-rich interactive domain-containing protein 2 isoform X1 [K11765]
* TGFB1 (101124474): transforming growth factor beta-1 proprotein isoform X2 [K13375]
* TGFB2 (101125504): transforming growth factor beta-2 proprotein isoform X2 [K13376]
* TGFB3 (101133741): transforming growth factor beta-3 proprotein [K13377]
* IGF2 (101133471): insulin-like growth factor II isoform X4 [K13769]
* BAK1 (101154455): bcl-2 homologous antagonist/killer isoform X2 [K14021]
* SHC2 (101129046): SHC-transforming protein 2 [K17447]
* SHC3 (101127418): SHC-transforming protein 3 isoform X2 [K17448]
* SHC4 (101154420): SHC-transforming protein 4 [K17449]
* E2F1 (101137595): transcription factor E2F1 [K17454]
* PRKCB (101150691): protein kinase [K19662; EC 2.7.11.13]
* PRKCG (101139074): protein kinase [K19663; EC 2.7.11.13]
* TXNRD1 (101133120): thioredoxin reductase 1, cytoplasmic isoform X1 [K22182; EC 1.8.1.9]
* TXNRD3 (101141476): thioredoxin reductase 3 [K22182; EC 1.8.1.9]
* TXNRD2 (101141528): thioredoxin reductase 2, mitochondrial isoform X3 [K22182; EC 1.8.1.9]
* PHF10 (101150833): PHD finger protein 10 isoform X1 [K22197]
* DPF3 (101130950): zinc finger protein DPF3 [K22198]
* DPF1 (101134819): zinc finger protein neuro-d4 isoform X5 [K22198]
* SMAD3 (109025264): mothers against decapentaplegic homolog 3 isoform X1 [K23605]
* GSTP1 (101141693): glutathione S-transferase P [K23790; EC 2.5.1.18]

The pathway described above: Hepatocellular carcinoma - Gorilla gorilla gorilla (western lowland gorilla)
KEGG pathway ggo05225
Class: Human Diseases > Cancer: specific types
